Organism: Acer truncatum
Source: MapMan bin assignment (PLAZA 5.0)

Peptide chain release factor (2):
Atru.chr5.1246, Atru.chr5.881

Peptide chain release factor (3):
Atru.chr1.1244, Atru.BG.131.p, Atru.chr12.1702

Ribosome recycling factor (2):
Atru.chr5.1447, Atru.chr6.2518

MapMan bin: Protein biosynthesis > organelle machinery > translation termination
Identifier: 17.7.5
Parent bin: Protein biosynthesis > organelle machinery
Child terms with annotated genes: Protein biosynthesis > organelle machinery > translation termination > peptide chain release factor (PrfA) (2); Protein biosynthesis > organelle machinery > translation termination > peptide chain release factor (PrfB) (3); Protein biosynthesis > organelle machinery > translation termination > ribosome recycling factor (RRF) (2)
